Organism: Xenopus tropicalis

Receptors in cell-cell communication lists:
1. pdgfrb: listed by ConnectomeDB2025; inferred from the human pair; PMID 14514732

Ligand: pdgfd